A KEGG organism pathway
Organism: Shinella zoogloeoides (Prokaryotes > Bacteria > Alphaproteobacteria > Shinella)
The steps and any description are KEGG's general ones. This genome's genes are matched to them by orthology.

[Reactions]
6-Sulfo-beta-D-quinovose <=> 6-Deoxy-6-sulfo-D-fructose (R10765, EC 5.3.1.31). Catalysed by sulfoquinovose isomerase: K8M09_20460.
(2R)-3-Sulfolactate <=> 3-Sulfopyruvate. (2R)-3-Sulfolactate + NAD+ <=> 3-Sulfopyruvate + NADH + H+ (R07136, EC 1.1.1.37). Catalysed by malate dehydrogenase: mdh (K8M09_15880).

Name of this pathway: Sulfoquinovose metabolism - Shinella zoogloeoides
KEGG pathway szo00566
